Organism: Streptomyces liliifuscus. Proteins placed by automatic annotation (unreviewed entries).

Sub-pathway: menaquinol from 1,4-dihydroxy-2-naphthoate
Step 2 of 2: demethylmenaquinone methyltransferase (EC 2.1.1.163). Genes: menG (JEQ17_27195, A0A7T7I8A7)
  a 2-demethylmenaquinol + S-adenosyl-L-methionine = a menaquinol + S-adenosyl-L-homocysteine + H(+) [RHEA:42640]

Not placed at a step:
Member: futalosine hydrolase (EC 3.2.2.26). Genes: mqnB (JEQ17_20990, A0A7T7I609)
  futalosine + H2O = dehypoxanthine futalosine + hypoxanthine [RHEA:25904]
Member: aminodeoxyfutalosine synthase (EC 2.5.1.120). Genes: mqnE (JEQ17_26785, A0A7T7I8A2)
  3-[(1-carboxyvinyl)-oxy]benzoate + S-adenosyl-L-methionine + H2O = 6-amino-6-deoxyfutalosine + hydrogencarbonate + L-methionine + H(+) [RHEA:33075]
Member: cyclic dehypoxanthinyl futalosine synthase (EC 1.21.98.1). Genes: mqnC (JEQ17_27070, A0A7T7KXY4)
  dehypoxanthine futalosine + S-adenosyl-L-methionine = cyclic dehypoxanthinylfutalosinate + 5'-deoxyadenosine + L-methionine + H(+) [RHEA:33083]
Member: 5,8-dihydroxy-2-naphthoate synthase (EC 4.1.99.29). Genes: mqnD (JEQ17_20995, A0A7T7L5F6)
  cyclic dehypoxanthinylfutalosinate = 1,4-dihydroxy-6-naphthoate + dihydroxyacetone [RHEA:33087]
Member: chorismate dehydratase (EC 4.2.1.151). Genes: mqnA (JEQ17_26870, A0A7T7I8B2)
  chorismate = 3-[(1-carboxyvinyl)-oxy]benzoate + H2O [RHEA:40051]
Other members. Genes: menC (JEQ17_28940, A0A7T7I8M7)

Pathway: menaquinone biosynthesis (quinol/quinone metabolism) in Streptomyces liliifuscus.
